pentose phosphate pathway

Organism: Thellungiella parvula
Source: TparvulaCyc enzyme list, placed on PMN pathways by enzyme name (computationally predicted pathway/genome database)

Identifier: PENTOSE-P-PWY
Synonyms: pentose shunt; hexose monophosphate shunt; phosphogluconate pathway; superpathway of oxidative and non-oxidative branches of pentose phosphate pathway
Pathway class: Pentose Phosphate Pathways
Sub-pathways: pentose phosphate pathway (non-oxidative branch); pentose phosphate pathway (oxidative branch) I
Evidence in the reference record: computational

Summary (from the reference record of this pathway):
General Information: The pentose phosphate pathway is an alternative way of oxidizing glucose. This oxidation is coupled with NADPH synthesis. The pathway has two primary reaction sequences: the pentose phosphate pathway (oxidative branch) I and the pentose phosphate pathway (non-oxidative branch). In the former, β-D-glucose 6-phosphate is oxidized to D-ribulose 5-phosphate; this step is the source of reducing equivalents for biosynthesis reactions in the shape of NADPH. The subsequent non-oxidative portion represents a series of transaldolase and transketolase reactions, in which D-ribulose 5-phosphate is converted into β-D-fructofuranose 6-phosphate and D-glyceraldehyde 3-phosphate. As a result this pathway is a source of reducing power and is also important for the conversion of hexoses to pentoses. This pathway is usually understood to be cytosolic. However, it was shown in spinach that the complete set of pentose phosphate pathway enzymes could be found in the chloroplasts of leaf cells, whereas only enzymes covering the first two steps of the pathway could be found in the cytosol [PMID 12228497].

Steps:
[pentose phosphate pathway (oxidative branch) I]
1. D-glucopyranose 6-phosphate + NADP+ => 6-phospho D-glucono-1,5-lactone + NADPH + H+ (EC 1.1.1.49; GLU6PDEHYDROG-RXN)
   enzyme: NADP+-dependent glucose-6-phosphate dehydrogenase, encoded by TP6G30870, TP7G01140, TP7G06340, TP1G08030, TP1G23480, TP2G16460
2. 6-phospho D-glucono-1,5-lactone + H2O => H+ + D-gluconate 6-phosphate (EC 3.1.1.31; 6PGLUCONOLACT-RXN)
   enzyme: 6-phosphogluconolactonase, encoded by TP5G12710, TP1G12210, TP2G22910, TP2G22920, TP2G22930
3. D-gluconate 6-phosphate + NADP+ => D-ribulose 5-phosphate + CO2 + NADPH (EC 1.1.1.44; RXN-9952)
   enzyme: 6-phosphogluconate dehydrogenase, decarboxylating, encoded by TP7G00400, TP3G01420, TP_UN0768_001
[pentose phosphate pathway (non-oxidative branch)]
4. D-ribulose 5-phosphate <=> D-xylulose 5-phosphate (EC 5.1.3.1; RIBULP3EPIM-RXN)
   enzyme: ribulose-phosphate 3-epimerase, encoded by TP6G35190, TP2G01240, TP2G24610
5. D-ribulose 5-phosphate <=> D-ribose 5-phosphate (EC 5.3.1.6; RIB5PISOM-RXN)
   enzyme: ribose-5-phosphate isomerase, encoded by TP5G26270, TP2G09310, TP2G12750, TP3G03630, TP3G03700
6. D-ribose 5-phosphate + D-xylulose 5-phosphate <=> D-sedoheptulose 7-phosphate + D-glyceraldehyde 3-phosphate (EC 2.2.1.1; 1TRANSKETO-RXN)
   enzyme: transketolase, encoded by TP4G27310, TP5G02500, TP6G00180, TP_UN0031_001
   follows step 4
7. D-sedoheptulose 7-phosphate + D-glyceraldehyde 3-phosphate <=> β-D-fructofuranose 6-phosphate + D-erythrose 4-phosphate (EC 2.2.1.2; TRANSALDOL-RXN)
   enzyme: transaldolase, encoded by TP6G30600, TP4G27310, TP5G02500, TP1G10840, TP_UN0031_001
8. D-erythrose 4-phosphate + D-xylulose 5-phosphate <=> β-D-fructofuranose 6-phosphate + D-glyceraldehyde 3-phosphate (EC 2.2.1.1; 2TRANSKETO-RXN)
   enzyme: transketolase, encoded by TP4G27310, TP5G02500, TP6G00180, TP_UN0031_001

Genes (28): TP6G30870, TP7G01140, TP7G06340, TP1G08030, TP1G23480, TP2G16460, TP5G12710, TP1G12210, TP2G22910, TP2G22920, TP2G22930, TP7G00400, TP3G01420, TP_UN0768_001, TP6G35190, TP2G01240, TP2G24610, TP5G26270, TP2G09310, TP2G12750, TP3G03630, TP3G03700, TP4G27310, TP5G02500, TP6G00180, TP_UN0031_001, TP6G30600, TP1G10840
